Polypeptide chain elongation in Bombilactobacillus apium

Class: Protein biosynthesis. Proteins placed by automatic annotation (unreviewed entries).

Other members. Genes: efp (HU830_04180, A0A850R1Z1)
